EMBL GEMs Anaerobacillus arseniciselenatis DSM 15340: Cofactor and Prosthetic Group Biosynthesis
Organism: Anaerobacillus arseniciselenatis DSM 15340
102 reactions and 90 genes.
The model file names no subsystems; reactions are grouped by the subsystem or pathway that their identifiers have in BiGG, VMH, KEGG or MetaCyc, so a group may be only a fragment of its pathway.

1. Acyl-carrier protein synthase, EC 2.7.8.7
   Apoprotein + CoA => Acyl carrier protein + H+ + Adenosine 3',5'-bisphosphate  (cytosol)
   Genes: WP_071312470.1

2. 4-amino-4-deoxychorismate synthase, EC 2.6.1.85
   Chorismate + L-Glutamine => 4-amino-4-deoxychorismate + L-Glutamate  (cytosol)
   Genes: WP_071312610.1 and WP_071312611.1

3. 4-aminobenzoate synthase, EC 4.1.3.38
   4-amino-4-deoxychorismate => 4-Aminobenzoate + H+ + Pyruvate  (cytosol)
   Genes: WP_071312609.1 or WP_071314867.1

4. 1-deoxy-D-xylulose 5-phosphate synthase, EC 2.2.1.7
   Glyceraldehyde 3-phosphate + H+ + Pyruvate => CO2 + 1-deoxy-D-xylulose 5-phosphate  (cytosol)
   Genes: WP_071311949.1

5. 1-deoxy-D-xylulose reductoisomerase, EC 1.1.1.267
   1-deoxy-D-xylulose 5-phosphate + H+ + NADPH => 2-C-methyl-D-erythritol 4-phosphate + NADP+  (cytosol)
   Genes: WP_071314324.1

6. 2-C-methyl-D-erythritol 4-phosphate cytidylyltransferase, EC 2.7.7.60
   2-C-methyl-D-erythritol 4-phosphate + CTP + H+ => 4-(cytidine 5'-diphospho)-2-C-methyl-D-erythritol + Diphosphate  (cytosol)
   Genes: WP_071311356.1

7. 4-(cytidine 5'-diphospho)-2-C-methyl-D-erythritol kinase, EC 2.7.1.148
   4-(cytidine 5'-diphospho)-2-C-methyl-D-erythritol + ATP => 2-phospho-4-(cytidine 5'-diphospho)-2-C-methyl-D-erythritol + ADP + H+  (cytosol)
   Genes: WP_071312637.1

8. 2-C-methyl-D-erythritol 2,4-cyclodiphosphate synthase, EC 4.6.1.12
   2-phospho-4-(cytidine 5'-diphospho)-2-C-methyl-D-erythritol => 2-C-methyl-D-erythritol 2,4-cyclodiphosphate + CMP  (cytosol)
   Genes: WP_071311357.1

9. 2C-methyl-D-erythritol 2,4 cyclodiphosphate dehydratase
   2-C-methyl-D-erythritol 2,4-cyclodiphosphate + NADH => 1-hydroxy-2-methyl-2-(E)-butenyl 4-diphosphate + H2O + NAD+  (cytosol)
   Genes: WP_071312041.1

10. 1-hydroxy-2-methyl-2-(E)-butenyl 4-diphosphate reductase (dmpp), EC 1.17.1.2
   H+ + 1-hydroxy-2-methyl-2-(E)-butenyl 4-diphosphate + NADH => Dimethylallyl diphosphate + H2O + NAD+  (cytosol)
   Genes: WP_071311796.1 or WP_071312054.1

11. Dimethylallyltranstransferase, EC 2.5.1.1
   Dimethylallyl diphosphate + Isopentenyl diphosphate => Geranyl diphosphate + Diphosphate  (cytosol)
   Genes: WP_071311951.1

12. Geranyltranstransferase, EC 2.5.1.10
   Geranyl diphosphate + Isopentenyl diphosphate => Farnesyl diphosphate + Diphosphate  (cytosol)
   Genes: WP_071311951.1

13. Octaprenyl pyrophosphate synthase, EC 2.5.1.90
   Farnesyl diphosphate + 5 Isopentenyl diphosphate => All-trans-Octaprenyl diphosphate + 5 Diphosphate  (cytosol)

14. 1,4-dihydroxy-2-naphthoate octaprenyltransferase, EC 2.5.1.74
   1,4-Dihydroxy-2-naphthoate + H+ + All-trans-Octaprenyl diphosphate => 2-Demethylmenaquinol 8 + CO2 + Diphosphate  (cytosol)
   Genes: WP_071311780.1 and WP_071312217.1

15. Hydroxybenzoate octaprenyltransferase, EC 2.5.1.39
   4-Hydroxybenzoate + All-trans-Octaprenyl diphosphate => 3-Octaprenyl-4-hydroxybenzoate + Diphosphate  (cytosol)

16. Octaprenyl-hydroxybenzoate decarboxylase, EC 4.1.1.98
   3-Octaprenyl-4-hydroxybenzoate + H+ => 2-Octaprenylphenol + CO2  (cytosol)
   Genes: WP_071312380.1

17. 2-Octaprenylphenol hydroxylase
   2-Octaprenylphenol + 0.5 O2 => 2-Octaprenyl-6-hydroxyphenol  (cytosol)
   Genes: WP_084031735.1

18. Isopentenyl-diphosphate D-isomerase, EC 5.3.3.2
   Isopentenyl diphosphate <=> Dimethylallyl diphosphate  (cytosol)
   Genes: WP_071311795.1

19. 1-hydroxy-2-methyl-2-(E)-butenyl 4-diphosphate reductase (ipdp), EC 1.17.1.2
   H+ + 1-hydroxy-2-methyl-2-(E)-butenyl 4-diphosphate + NADH => H2O + Isopentenyl diphosphate + NAD+  (cytosol)
   Genes: WP_071311796.1 or WP_071312054.1

20. Thiazole phosphate synthesis
   ATP + Dehydroglycine + 1-deoxy-D-xylulose 5-phosphate + H+ + IscS with bound sulfur + NADPH => 4-Methyl-5-(2-phosphoethyl)-thiazole + AMP + CO2 + 2 H2O + IscS sulfur acceptor protein + NADP+ + Diphosphate  (cytosol)

21. Thiamine-phosphate diphosphorylase, EC 2.5.1.3
   2-Methyl-4-amino-5-hydroxymethylpyrimidine diphosphate + 4-Methyl-5-(2-phosphoethyl)-thiazole + H+ => Diphosphate + Thiamin monophosphate  (cytosol)
   Genes: WP_071312006.1

22. Thiamine-phosphate kinase, EC 2.7.4.16
   ATP + Thiamin monophosphate => ADP + Thiamine diphosphate  (cytosol)
   Genes: WP_071312154.1

23. Thiamin pyrophosphatase, EC 3.6.1.15
   H2O + Thiamine diphosphate => H+ + Phosphate + Thiamin monophosphate  (cytosol)
   Genes: WP_071311479.1

24. ISC Cysteine desulfuration
   L-Cysteine + IscS sulfur acceptor protein => L-Alanine + IscS with bound sulfur  (cytosol)
   Genes: WP_071312942.1 or WP_071314879.1

25. MoaD sulfuration (nadh, assumed)
   IscS with bound sulfur + MoaD Protein with bound AMP + NADH => AMP + IscS sulfur acceptor protein + MoaD Protein with thiocarboxylate + NAD+  (cytosol)
   Genes: WP_071312942.1 and WP_071313938.1

26. Molybdopterin synthase
   Cyclic pyranopterin monophosphate + Cu2+ + 2 MoaD Protein with thiocarboxylate => 5 H+ + 2 MoaD Protein with carboxylate + Molybdopterin  (cytosol)
   Genes: WP_071313938.1 and WP_071313939.1

27. Molybdopterin synthase sulfurylase
   ATP + H+ + MoaD Protein with carboxylate => MoaD Protein with bound AMP + Diphosphate  (cytosol)
   Genes: WP_071314891.1

28. Molybdopterin adenylyltransferase, EC 2.7.7.75
   ATP + H+ + Molybdopterin => Adenylated molybdopterin + Diphosphate  (cytosol)
   Genes: WP_071311826.1

29. Bis-molybdenum cofactor synthase
   Molybdenum cofactor + Adenylated molybdopterin => AMP + Bis-molybdenum cofactor + Cu2+  (cytosol)
   Genes: WP_071312935.1 or WP_071313577.1 or WP_071313941.1

30. Bis-molybdopterin guanine dinucleotide synthase (single GDP)
   Bis-molybdenum cofactor + GTP + H+ => Bis-molybdopterin mono-guanine dinucleotide + Diphosphate  (cytosol)
   Genes: WP_071313570.1 or WP_084031681.1

31. Bis-molybdopterin guanine dinucleotide synthase
   Bis-molybdopterin mono-guanine dinucleotide + GTP + H+ => Bis-molybdopterin guanine dinucleotide + Diphosphate  (cytosol)
   Genes: WP_071313570.1 or WP_084031681.1

32. Molybdenum cofactor synthase
   2 H+ + Molybdate + Adenylated molybdopterin => AMP + Cu2+ + H2O + Molybdenum cofactor  (cytosol)
   Genes: WP_071312935.1 or WP_071313577.1 or WP_071313941.1

33. Dihydrofolate synthase, EC 6.3.2.17
   ATP + Dihydropteroate + L-Glutamate => ADP + 7,8-Dihydrofolate + H+ + Phosphate  (cytosol)
   Genes: WP_071314053.1

34. Dihydrofolate reductase, EC 1.5.1.3
   7,8-Dihydrofolate + H+ + NADPH <=> NADP+ + 5,6,7,8-Tetrahydrofolate  (cytosol)

35. Glutamyl-tRNA synthetase, EC 6.1.1.24
   ATP + L-Glutamate + TRNA (Glu) => AMP + L-Glutamyl-tRNA(Glu) + Diphosphate  (cytosol)
   Genes: WP_084031381.1

36. Glutamyl-tRNA reductase, EC 1.2.1.70
   L-Glutamyl-tRNA(Glu) + H+ + NADPH => L-Glutamate 1-semialdehyde + NADP+ + TRNA (Glu)  (cytosol)
   Genes: WP_071314067.1

37. Glutamate-1-semialdehyde aminotransferase, EC 5.4.3.8
   L-Glutamate 1-semialdehyde <=> 5-Amino-4-oxopentanoate  (cytosol)
   Genes: WP_071312657.1 or WP_071313971.1 or WP_071314062.1

38. Porphobilinogen synthase, EC 4.2.1.24
   2 5-Amino-4-oxopentanoate => H+ + 2 H2O + Porphobilinogen  (cytosol)
   Genes: WP_071314063.1

39. Hydroxymethylbilane synthase, EC 4.3.1.8
   H2O + 4 Porphobilinogen => Hydroxymethylbilane + 4 Ammonium  (cytosol)
   Genes: WP_071314065.1

40. Uroporphyrinogen-III synthase, EC 4.2.1.75
   Hydroxymethylbilane => H2O + Uroporphyrinogen III  (cytosol)
   Genes: WP_071311533.1 or WP_071314064.1

41. Uroporphyrinogen methyltransferase, EC 2.1.1.107
   2 S-Adenosyl-L-methionine + Uroporphyrinogen III => 2 S-Adenosyl-L-homocysteine + Dihydrosirohydrochlorin + H+  (cytosol)
   Genes: WP_071314064.1

42. Sirohydrochlorin dehydrogenase (NAD), EC 1.3.1.76
   Dihydrosirohydrochlorin + NAD+ => H+ + NADH + Sirohydrochlorin  (cytosol)
   Genes: WP_071311556.1

43. Sirohydrochlorin ferrochelatase, EC 4.99.1.4
   Fe2+ + Sirohydrochlorin => 3 H+ + Siroheme  (cytosol)
   Genes: WP_071311556.1

44. Uroporphyrinogen decarboxylase (uroporphyrinogen III), EC 4.1.1.37
   4 H+ + Uroporphyrinogen III => 4 CO2 + Coproporphyrinogen III  (cytosol)
   Genes: WP_071313442.1

45. Coproporphyrinogen oxidase (O2 required), EC 1.3.3.3
   Coproporphyrinogen III + 2 H+ + O2 => 2 CO2 + 2 H2O + Protoporphyrinogen IX  (cytosol)
   Genes: WP_071312088.1

46. Protoporphyrinogen oxidase (aerobic), EC 1.3.3.4
   1.5 O2 + Protoporphyrinogen IX => 3 H2O + Protoporphyrin  (cytosol)
   Genes: WP_071312594.1

47. Ferrochelatase, EC 4.99.1.1
   Fe2+ + Protoporphyrin => 2 H+ + Protoheme  (cytosol)

48. Oxygen Independent coproporphyrinogen-III oxidase, EC 1.3.99.22
   2 S-Adenosyl-L-methionine + Coproporphyrinogen III => 2 CO2 + 2 5'-Deoxyadenosine + 2 L-Methionine + Protoporphyrinogen IX  (cytosol)
   Genes: WP_071313980.1

49. 5'-deoxyadenosine nuclosidase
   5'-Deoxyadenosine + H2O => 5'-deoxyribose + Adenine  (cytosol)

50. S-adenosylmethione:2-demethylmenaquinone methyltransferase
   2-Demethylmenaquinone 8 + S-Adenosyl-L-methionine => S-Adenosyl-L-homocysteine + H+ + Menaquinone 8  (cytosol)
   Genes: WP_071312275.1

51. 5-amino-6-(5-phosphoribosylamino)uracil reductase, EC 1.1.1.193
   5-Amino-6-(5'-phosphoribosylamino)uracil + H+ + NADPH => 5-Amino-6-(5'-phosphoribitylamino)uracil + NADP+  (cytosol)
   Genes: WP_071311850.1

52. Pyrimidine phosphatase, EC 3.1.3.-
   5-Amino-6-(5'-phosphoribitylamino)uracil + H2O => 4-(1-D-Ribitylamino)-5-aminouracil + Phosphate  (cytosol)

53. Riboflavin synthase, EC 2.5.1.78
   4-(1-D-Ribitylamino)-5-aminouracil + 3,4-dihydroxy-2-butanone 4-phosphate => 6,7-Dimethyl-8-(1-D-ribityl)lumazine + 2 H2O + Phosphate  (cytosol)
   Genes: WP_071311847.1 or (WP_071311847.1 and WP_071311849.1)

54. Riboflavin synthase, EC 2.5.1.9
   2 6,7-Dimethyl-8-(1-D-ribityl)lumazine => 4-(1-D-Ribitylamino)-5-aminouracil + Riboflavin  (cytosol)
   Genes: WP_071311847.1 and WP_071311849.1

55. Riboflavin kinase, EC 2.7.1.26
   ATP + Riboflavin => ADP + FMN + H+  (cytosol)
   Genes: WP_071314336.1

56. FMN adenylyltransferase, EC 2.7.7.2
   ATP + FMN + H+ => FAD + Diphosphate  (cytosol)
   Genes: WP_071314336.1

57. FMN reductase, EC 1.5.1.42
   FMN + H+ + NADH => Reduced FMN + NAD+  (cytosol)
   Genes: WP_071311909.1

58. Aspartate 1-decarboxylase, EC 4.1.1.15
   L-Aspartate + H+ => Beta-Alanine + CO2  (cytosol)
   Genes: WP_071311744.1

59. Pantothenate synthase, EC 6.3.2.1
   Beta-Alanine + ATP + (R)-Pantoate => AMP + H+ + (R)-Pantothenate + Diphosphate  (cytosol)
   Genes: WP_071311745.1

60. Pantothenate kinase, EC 2.7.1.33
   ATP + (R)-Pantothenate => D-4'-Phosphopantothenate + ADP + H+  (cytosol)
   Genes: WP_071312614.1

61. L-aspartate oxidase, EC 1.4.3.16
   L-Aspartate + O2 => H+ + Hydrogen peroxide + Iminoaspartate  (cytosol)
   Genes: WP_071313431.1

62. Quinolinate synthase, EC 2.5.1.72
   Dihydroxyacetone phosphate + Iminoaspartate => 2 H2O + Phosphate + Quinolinate  (cytosol)
   Genes: WP_071314914.1

63. Nicotinate-nucleotide diphosphorylase (carboxylating), EC 2.4.2.19
   2 H+ + 5-Phospho-alpha-D-ribose 1-diphosphate + Quinolinate => CO2 + Nicotinate D-ribonucleotide + Diphosphate  (cytosol)
   Genes: WP_071314915.1

64. Cobinamide adenyltransferase, EC 2.5.1.17
   ATP + Cobinamide + H+ <=> Adenosyl cobinamide + Inorganic triphosphate  (cytosol)
   Genes: WP_071314560.1

65. Cob(I)alamin adenosyltransferase, EC 2.5.1.17
   ATP + Cob(I)alamin + H+ <=> Adenosylcobalamin + Inorganic triphosphate  (cytosol)
   Genes: WP_071314560.1

66. Cobinamide adenyltransferase
   ATP + Cobinamide + H2O => Adenosyl cobinamide + Phosphate + Diphosphate  (cytosol)
   Genes: WP_071314560.1

67. Cob(I)alamin adenosyltransferase, EC 2.5.1.17
   ATP + Cob(I)alamin + H2O => Adenosylcobalamin + Phosphate + Diphosphate  (cytosol)
   Genes: WP_071314560.1

68. Cyclic pyranopterin monophosphate synthase, EC 4.1.99.18
   GTP + H2O => Cyclic pyranopterin monophosphate + Diphosphate  (cytosol)
   Genes: WP_071312147.1 and WP_071313126.1

69. 3,4-Dihydroxy-2-butanone-4-phosphate synthase, EC 4.1.99.12
   D-Ribulose 5-phosphate => 3,4-dihydroxy-2-butanone 4-phosphate + Formate + H+  (cytosol)
   Genes: WP_071311848.1

70. GDP diphosphokinase, EC 2.7.6.5
   ATP + GDP => AMP + H+ + Guanosine 3',5'-bis(diphosphate)  (cytosol)
   Genes: WP_071311619.1

71. Guanosine-3',5'-bis(diphosphate) 3'-diphosphatase, EC 3.1.7.2
   H2O + Guanosine 3',5'-bis(diphosphate) => GDP + Diphosphate  (cytosol)
   Genes: WP_071311619.1

72. Glutathione oxidoreductase, EC 1.8.1.7
   Oxidized glutathione + H+ + NADPH <=> 2 Reduced glutathione + NADP+  (cytosol)

73. GTP cyclohydrolase I, EC 3.5.4.16
   GTP + H2O => 2-Amino-4-hydroxy-6-(erythro-1,2,3-trihydroxypropyl)dihydropteridine triphosphate + Formate + H+  (cytosol)
   Genes: WP_071311784.1

74. Dihydroneopterin triphosphate pyrophosphatase, EC 3.6.1.67
   2-Amino-4-hydroxy-6-(erythro-1,2,3-trihydroxypropyl)dihydropteridine triphosphate + H2O => Dihydroneopterin monophosphate + H+ + Diphosphate  (cytosol)
   Genes: WP_071311462.1 or WP_071311819.1 or WP_084031384.1

75. Dihydroneopterin monophosphate dephosphorylase, EC 3.6.1.-
   Dihydroneopterin monophosphate + H2O => Dihydroneopterin + Phosphate  (cytosol)
   Genes: WP_071311819.1 or WP_071313994.1 or WP_084031384.1

76. GTP diphosphokinase, EC 2.7.6.5
   ATP + GTP => AMP + Guanosine 3'-diphosphate 5'-triphosphate + H+  (cytosol)
   Genes: WP_071311619.1 or WP_071313882.1 or WP_071314896.1

77. Guanosine 3'-diphosphate 5'-triphosphate 3'-diphosphatase, EC 3.1.7.2
   Guanosine 3'-diphosphate 5'-triphosphate + H2O => GTP + Diphosphate  (cytosol)
   Genes: WP_071311619.1

78. Hydroxyethylthiazole kinase, EC 2.7.1.50
   4-Methyl-5-(2-hydroxyethyl)-thiazole + ATP => 4-Methyl-5-(2-phosphoethyl)-thiazole + ADP + H+  (cytosol)

79. Hydroxymethylpyrimidine kinase (ATP), EC 2.7.1.49
   4-Amino-5-hydroxymethyl-2-methylpyrimidine + ATP => 4-Amino-2-methyl-5-phosphomethylpyrimidine + ADP + H+  (cytosol)
   Genes: WP_071312004.1

80. Phosphomethylpyrimidine kinase, EC 2.7.4.7
   4-Amino-2-methyl-5-phosphomethylpyrimidine + ATP => 2-Methyl-4-amino-5-hydroxymethylpyrimidine diphosphate + ADP  (cytosol)
   Genes: WP_071312004.1

81. 2-Methyl-4-amino-5-hydroxymethylpyrimidine diphosphatase
   2-Methyl-4-amino-5-hydroxymethylpyrimidine diphosphate + H2O => 4-Amino-2-methyl-5-phosphomethylpyrimidine + H+ + Phosphate  (cytosol)
   Genes: WP_071311479.1

82. 3-methyl-2-oxobutanoate hydroxymethyltransferase, EC 2.1.2.11
   3-Methyl-2-oxobutanoate + H2O + 5,10-Methylenetetrahydrofolate => 2-Dehydropantoate + 5,6,7,8-Tetrahydrofolate  (cytosol)
   Genes: WP_071311746.1

83. 2-dehydropantoate 2-reductase, EC 1.1.1.169
   2-Dehydropantoate + H+ + NADPH => NADP+ + (R)-Pantoate  (cytosol)
   Genes: WP_071314185.1

84. NAD diphosphatase, EC 3.6.1.9
   H2O + NAD+ => AMP + 2 H+ + NMN  (cytosol)
   Genes: WP_071312886.1

85. Nicotinamide-nucleotide adenylyltransferase, EC 2.7.7.18
   ATP + H+ + NMN => NAD+ + Diphosphate  (cytosol)
   Genes: WP_071312105.1

86. NAD kinase, EC 2.7.1.23
   ATP + NAD+ => ADP + H+ + NADP+  (cytosol)
   Genes: WP_071313881.1

87. NAD nucleosidase, EC 3.5.1.-
   H2O + NAD+ => ADPribose + H+ + Nicotinamide  (cytosol)

88. Nicotinamidase, EC 3.5.1.19
   H2O + Nicotinamide => Nicotinate + Ammonium  (cytosol)
   Genes: WP_071314678.1 or WP_084031535.1

89. NAD synthase (nh3), EC 6.3.1.5
   ATP + Deamino-NAD+ + Ammonium => AMP + H+ + NAD+ + Diphosphate  (cytosol)
   Genes: WP_071313065.1

90. Phosphopantothenoylcysteine decarboxylase, EC 4.1.1.36
   N-((R)-4-Phosphopantothenoyl)-L-cysteine + H+ => CO2 + Pantetheine 4'-phosphate  (cytosol)
   Genes: WP_071314237.1

91. Pantetheine-phosphate adenylyltransferase, EC 2.7.7.3
   ATP + H+ + Pantetheine 4'-phosphate => Dephospho-CoA + Diphosphate  (cytosol)
   Genes: WP_071314177.1

92. Dephospho-CoA kinase, EC 2.7.1.24
   ATP + Dephospho-CoA => ADP + CoA + H+  (cytosol)
   Genes: WP_084031647.1

93. Ribosylnicotinamide kinase, EC 2.7.1.22
   ATP + N Ribosylnicotinamide C11H15N2O5 => ADP + H+ + NMN  (cytosol)
   Genes: WP_084031441.1

94. Tyrosine lyase, EC 4.1.99.19
   S-Adenosyl-L-methionine + NADPH + L-Tyrosine => P-Cresol + 5'-Deoxyadenosine + Dehydroglycine + H+ + L-Methionine + NADP+  (cytosol)
   Genes: WP_071312145.1

95. D-alanine transaminase
   D-Alanine + Pyridoxal 5'-phosphate => Pyridoxamine 5'-phosphate + Pyruvate  (cytosol)

96. Pyridoxamine 5'-phosphate oxidase, EC 1.4.3.5
   H2O + O2 + Pyridoxamine 5'-phosphate => Hydrogen peroxide + Ammonium + Pyridoxal 5'-phosphate  (cytosol)
   Genes: WP_084031489.1

97. Pyridoxal 5-phosphate phosphatase, EC 3.1.3.74
   H2O + Pyridoxal 5'-phosphate => Phosphate + Pyridoxal  (cytosol)
   Genes: WP_071313520.1 or WP_071313945.1

98. Pyridoxal kinase, EC 2.7.1.35
   ATP + Pyridoxal => ADP + H+ + Pyridoxal 5'-phosphate  (cytosol)

99. Iron-sulfur cluster damage (peroxide, spontaneous)
   2 [4Fe-4S] iron-sulfur cluster + 2 H+ + Hydrogen peroxide => 2 [3Fe-4S] damaged iron-sulfur cluster + 2 Fe3+ + 2 H2O  (cytosol)
   Genes: none (spontaneous)

100. Iron-sulfur cluster repair
   [3Fe-4S] damaged iron-sulfur cluster + Fe2+ => [4Fe-4S] iron-sulfur cluster  (cytosol)
   Genes: WP_071313079.1

101. Pyridoxine 5-phosphate phosphatase, EC 3.1.3.74
   H2O + Pyridoxine 5'-phosphate => Phosphate + Pyridoxine  (cytosol)
   Genes: WP_071313945.1

102. Pyridoxine kinase, EC 2.7.1.35
   ATP + Pyridoxine => ADP + H+ + Pyridoxine 5'-phosphate  (cytosol)